A KEGG organism pathway
Organism: Anaerostipes rhamnosivorans (Prokaryotes > Bacteria > Clostridia > Anaerostipes)
Derived from the reference map by orthology, which does not show that the pathway is active here.

[Genes]
  AR1Y2_2570: Heat shock protein 60 family chaperone GroEL [K04077; EC 5.6.1.7]

Name of this pathway: Integrated stress response (ISR) signaling pathway - Anaerostipes rhamnosivorans
KEGG pathway arf04156
Class: Cellular Processes > Cell growth and death
